Organism: Kitasatospora aureofaciens. Proteins placed by automatic annotation (unreviewed entries).

Sub-pathway: 5-aminolevulinate from L-glutamyl-tRNA(Glu)
Step 1 of 2: glutamyl-tRNA reductase (EC 1.2.1.70). Genes: hemA (HS99_0030590, A0A1E7N6B8)
  (S)-4-amino-5-oxopentanoate + tRNA(Glu) + NADP(+) = L-glutamyl-tRNA(Glu) + NADPH + H(+) [RHEA:12344]
Step 2 of 2: glutamate-1-semialdehyde 2,1-aminomutase (EC 5.4.3.8). Genes: hemL (HS99_0030680, A0A1E7N691)
  (S)-4-amino-5-oxopentanoate = 5-aminolevulinate [RHEA:14265]

Sub-pathway: coproporphyrinogen-III from 5-aminolevulinate
Step 1 of 4: porphobilinogen synthase (EC 4.2.1.24). Genes: HS99_0030605 (A0A1E7N671)
  2 5-aminolevulinate = porphobilinogen + 2 H2O + H(+) [RHEA:24064]
Step 4 of 4: uroporphyrinogen decarboxylase (EC 4.1.1.37). Genes: hemE (HS99_0015380, A0A1E7MW53)
  uroporphyrinogen III + 4 H(+) = coproporphyrinogen III + 4 CO2 [RHEA:19865]

Pathway: protoporphyrin-IX biosynthesis (porphyrin-containing compound metabolism) in Kitasatospora aureofaciens.
